Organism: Micromonospora craniellae. Proteins placed by automatic annotation (unreviewed entries).

Sub-pathway: heme O from protoheme
Step 1 of 1: heme o synthase (EC 2.5.1.141). Genes: ctaB (D0Q02_07130, A0A372G3M0)
  heme b + (2E,6E)-farnesyl diphosphate + H2O = Fe(II)-heme o + diphosphate [RHEA:28070]

Pathway: heme O biosynthesis (porphyrin-containing compound metabolism) in Micromonospora craniellae.
